A KEGG organism pathway
Organism: Arthrobacter koreensis (Prokaryotes > Bacteria > Actinomycetota > Arthrobacter)
The steps and any description are KEGG's general ones. This genome's genes are matched to them by orthology.
Only part of this genome's gene assignments is listed here.

Reactions:
4-Methylbenzyl alcohol => p-Tolualdehyde. 4-Methylbenzyl alcohol + NAD+ <=> p-Tolualdehyde + NADH + H+ (R05282, EC 1.1.1.90). Catalysed by aryl-alcohol dehydrogenase: N9A08_00900.
2-Methylbenzyl alcohol => 2-Methylbenzaldehyde. 2-Methylbenzyl alcohol + NAD+ <=> 2-Methylbenzaldehyde + NADH + H+ (R05348, EC 1.1.1.90). Catalysed by aryl-alcohol dehydrogenase: N9A08_00900.
3-Methylbenzyl alcohol => 3-Methylbenzaldehyde. 3-Methylbenzyl alcohol + NAD+ <=> 3-Methylbenzaldehyde + NADH + H+ (R05347, EC 1.1.1.90). Catalysed by aryl-alcohol dehydrogenase: N9A08_00900.
4-Methylcatechol => 2-Hydroxy-5-methyl-cis,cis-muconic semialdehyde. 4-Methylcatechol + Oxygen <=> 2-Hydroxy-5-methyl-cis,cis-muconic semialdehyde (R05295, EC 1.13.11.2). Catalysed by catechol 2,3-dioxygenase: N9A08_09965.
2,3-Dihydroxytoluene => 2-Hydroxy-6-keto-2,4-heptadienoate. 2,3-Dihydroxytoluene + Oxygen <=> 2-Hydroxy-6-keto-2,4-heptadienoate (R04089, EC 1.13.11.2). Catalysed by catechol 2,3-dioxygenase: N9A08_09965.

Name of this pathway: Xylene degradation - Arthrobacter koreensis
KEGG pathway ako00622
Class: Metabolism > Xenobiotics biodegradation and metabolism
